Organism: Micavibrio aeruginosavorus ARL-13, genome GCF_000226315.1 (Bdellovibrionota); 4 of 8 orthologous groups of one pathway present.

- UbiE, Ubiquinone/menaquinone biosynthesis C-methylase UbiE/MenG (COG2226): MICA_RS04180 (WP_014102452.1, 271 aa), MICA_RS04240 (WP_014102465.1, 226 aa), MICA_RS04275 (WP_014102471.1, 259 aa), MICA_RS04750 (WP_014102564.1, 261 aa), MICA_RS04780 (WP_081463064.1, 262 aa), MICA_RS05495 (WP_014102713.1, 227 aa), MICA_RS06865 (WP_014102995.1, 250 aa), MICA_RS07850 (WP_014103196.1, 869 aa), MICA_RS07855 (WP_014103197.1, 311 aa)
- BioF, 7-keto-8-aminopelargonate synthetase (COG0156; EC 2.3.1.47): MICA_RS03655 (WP_014102343.1, 409 aa), MICA_RS06615 (WP_014102942.1, 401 aa)
- BioA, Adenosylmethionine-8-amino-7-oxononanoate aminotransferase (COG0161; EC 2.6.1.62): MICA_RS02020 (WP_014102007.1, 443 aa)
- BirA2, Biotin-protein ligase (COG0340; EC 6.3.4.15): MICA_RS06370 (WP_014102895.1, 245 aa)
Not found in this genome: CypX (COG2124), BioW (COG1424), BioD (COG0132), BioB (COG0502)

Pathway or system: Biotin biosynthesis.
